photorespiration I

Organism: Oryza sativa japonica
Source: OryzaCyc PMN 17 (computationally predicted pathway/genome database)

Identifier: PWY-181
Pathway class: Photorespiration
Linked pathways: hydrogen peroxide -> superoxide radicals degradation; 3-phospho-D-glycerate -> Calvin-Benson-Bassham cycle; D-ribulose-1,5-bisphosphate -> Calvin-Benson-Bassham cycle
References: PMID 15012254, 11299007, 15272076, 30606819

Summary:
Supporting evidence for this pathway in Oryza sativa Japonica Group: This pathway is on the list of Ubiquitous Plant Pathways (UPP) that was generated for the COMET project, which includes pathways that are thought to be present in all or most land plants. All UPP pathways are automatically imported into databases regardless of Pathologic predictions. Summary from MetaCyc: General Background EC 4.1.1.39, commonly referred to as ribulose bisphosphate carboxylase/oxygenase or RubisCO, is a bifunctional enzyme that catalyzes both the carboxylation and oxygenation of D-ribulose-1,5-bisphosphate (RuBP). The carboxylation process is generally known as CO2 fixation (see Calvin-Benson-Bassham cycle) whereas the oxygenation process is known as photorespiration (this pathway). The two substrates (CO2 and O2) are competitive with regard to RubisCO, so that an increase in CO2 concentration inhibits oxygenation and vice versa. An important factor influencing the rate of oxygenation is temperature, as photorespiration is enhanced by high temperature. The reasons for this are twofold: (i) as temperatures increase the solubility of CO2 diminishes more rapidly than that of O2 and (ii) the specificity factor (Ω) of RubisCO (which represents a measure of the relative specificity for CO2) decreases with increasing temperatures between 7°C and 35°C. While the carboxylation reaction results in two molecules of 3-phospho-D-glycerate, which are processed in the Calvin-Benson-Bassham cycle, the oxygenation reaction forms one molecule of 3-phospho-D-glycerate and one molecule of 2-phosphoglycolate (2PG). The latter cannot be used in the Calvin-Benson-Bassham cycle and, instead, is salvaged in the photorespiration pathway. While photorespiration is essential for the viability of all organisms that perform oxygenic photosynthesis, including cyanobacteria and C3 plants, at ambient CO2 conditions [PMID 18957552, 26994478], the photorespiratory cycle results in carbon, nitrogen and energy losses, and, unlike true respiration, does not produce ATP or reducing power. As a matter of fact, despite its name photorespiration does not involve neither light nor respiration. About This Pathway The main features of the photorespiration pathway include: (i) the conversion of 2-phosphoglycolate into glycine; (ii) the processing of two glycines into L-serine, CO2 and ammonia; and (iii) the conversion of L-serine into 3-phospho-D-glycerate, which is directed towards CO2 fixation via the Calvin-Benson-Bassham cycle. The first step of the pathway involves the dephosphorylation of 2-phosphoglycolate, which not only recycles phosphate but also prevents accumulation of this compound, which is a potent inhibitor of EC 5.3.1.1. The next step is the oxidation of glycolate to glyoxylate. In plants glycolate is exported to the cytoplasm where it is oxidized in the peroxisomes to glyoxylate by EC 1.1.3.15. The hydrogen peroxide generated during this step is detoxified by catalases (see superoxide radicals degradation; [PMID 15012254]) in the peroxisome. This step is catalyzed by a different enzyme in chlorophytes and cyanobacteria (see photorespiration III and photorespiration III). Glyoxylate is converted into glycine by two different enzymes: EC 2.6.1.45 and EC 2.6.1.4. One of the glycine molecues is converted by EC 1.4.1.27, to CO2, ammonia, and a single carbon that is transferred to tetrahydrofolate, forming 5,10-methylenetetrahydrofolate. The methylene group is then transferred to the second glycine molecule by EC 2.1.2.1, forming L-serine. The serine molecue feeds back into EC 2.6.1.45, closing a cycle. The main carbon molecule produced by this cycle is 3-hydroxypyruvate, which is reduced into D-glycerate by EC 1.1.1.29. The pathway ends with the phosphorylation of glycerate to 3-phospho-D-glycerate, which re-enters the Calvin cycle. The phosphorylation is performed by different enzymes in cyanobacteria vs. other photosynthetic organisms. The outcome of photorespiration in photosynthetic cells is loss of carbon via CO2 release, as well as loss of energy, yet the pathway is essential at atmospheric concentrations of CO2. The biological function of photorespiration is not clear. One possibility is that photorespiration is necessary under conditions of high light intensity and low CO2 concentration to dissipate excess ATP and NADPH from the photosynthesis light reactions, and prevent damage to the photosynthetic apparatus [PMID 11299007]. Another explanation is that the pathway is necessary for the assimilation of nitrate [PMID 15272076]. Engineering tobacco plants by intorducing into the chloroplasts synthetic glycolate metabolic pathways that are thought to be more efficient than the native pathway and blocking glycolate export from the chloroplast resulted in improved photosynthetic quantum yield by 20-40% [PMID 30606819].

Reaction steps:
1. D-ribulose-1,5-bisphosphate + dioxygen => 2-phosphoglycolate + 3-phospho-D-glycerate + 2 H+ (EC 1.13.11; RXN-961)
   no enzyme is linked to this step in the database
2. H2O + 2-phosphoglycolate => glycolate + phosphate (EC 3.1.3.18; GPH-RXN)
   enzyme: phosphoglycolate phosphatase, encoded by Os09g0261300, Os12g0420000, Os09g0407700, Os04g0490800
3. glycolate + dioxygen => glyoxylate + hydrogen peroxide (EC 1.1.3.15; RXN-969)
   no enzyme is linked to this step in the database
4. glyoxylate + L-serine <=> 3-hydroxypyruvate + glycine (EC 2.6.1.45; SERINE--GLYOXYLATE-AMINOTRANSFERASE-RXN)
   enzyme: serine--glyoxylate transaminase, encoded by Os08g0502700
5. H+ + 3-hydroxypyruvate + NADH <=> D-glycerate + NAD+ (EC 1.1.1.29; GLYCERATE-DEHYDROGENASE-RXN)
   enzyme: glycerate dehydrogenase, encoded by Os02g0101500
6. D-glycerate + ATP => H+ + 3-phospho-D-glycerate + ADP (EC 2.7.1.31; GLY3KIN-RXN)
   enzyme: glycerate 3-kinase, encoded by Os01g0682500
7. L-glutamate + glyoxylate <=> 2-oxoglutarate + glycine (EC 2.6.1.4; GLYCINE-AMINOTRANSFERASE-RXN)
   enzyme: glycine transaminase, encoded by Os07g0108300
   follows step 3
8. glycine + a 5,10-methylenetetrahydrofolate + H2O <=> L-serine + a tetrahydrofolate (EC 2.1.2.1; GLYOHMETRANS-RXN)
   enzyme: glycine hydroxymethyltransferase, encoded by Os03g0738400, Os05g0429000, Os01g0874900, Os11g0455800, Os12g0409000
9. glycine + a tetrahydrofolate + NAD+ <=> a 5,10-methylenetetrahydrofolate + ammonium + CO2 + NADH (EC 1.4.1.27; GCVMULTI-RXN)
   enzyme: glycine cleavage system, encoded by Os06g0611900, Os03g0662000, Os05g0160000, Os04g0623800
   follows step 7

Genes (17): Os09g0261300, Os12g0420000, Os09g0407700, Os04g0490800, Os08g0502700, Os02g0101500, Os01g0682500, Os07g0108300, Os03g0738400, Os05g0429000, Os01g0874900, Os11g0455800, Os12g0409000, Os06g0611900, Os03g0662000, Os05g0160000, Os04g0623800
